Glutathione metabolism in Paraburkholderia fungorum
Subsystem of Paraburkholderia_fungorum_MAG_06_testmultiplegenomes (TheMEMOLab/SalmonMicrobialGenomeAtlas_SMGA), a genome-scale metabolic model of Paraburkholderia fungorum. It holds 6 reactions and 6 genes.

1. (5-Glutamyl)-peptide:amino-acid 5-glutamyltransferase
   L-3-Cyanoalanine + L-glutamate + proton <-> gamma-Glutamyl-beta-cyanoalanine + Water  (cytosol)
   Genes: Paraburkholderia_fungorum_MAG_06__testmultiplegenomes.RAST.CDS.1523 or Paraburkholderia_fungorum_MAG_06__testmultiplegenomes.RAST.CDS.1443

2. (5-Glutamyl)-peptide:amino-acid 5-glutamyltransferase
   L-3-Cyanoalanine + L-glutamate + 2 proton -> gamma-Glutamyl-3-aminopropiononitrile + Carbon dioxide + Water  (cytosol)
   Genes: Paraburkholderia_fungorum_MAG_06__testmultiplegenomes.RAST.CDS.1523 or Paraburkholderia_fungorum_MAG_06__testmultiplegenomes.RAST.CDS.1443

3. Alanyl Aminopeptidase (Cys-Gly), EC 3.4.11.1, 3.4.11.2, 3.4.11.23
   L-cysteinylglycine + Water -> L-cysteine + Glycine  (cytosol)
   Genes: Paraburkholderia_fungorum_MAG_06__testmultiplegenomes.RAST.CDS.1801 or Paraburkholderia_fungorum_MAG_06__testmultiplegenomes.RAST.CDS.2299 or Paraburkholderia_fungorum_MAG_06__testmultiplegenomes.RAST.CDS.1801

4. Gamma-Glutamylcysteine Synthetase, EC 6.3.2.2
   ATP + L-cysteine + L-glutamate -> ADP + gamma-L-Glutamyl-L-cysteine + proton + hydrogenphosphate  (cytosol)
   Genes: Paraburkholderia_fungorum_MAG_06__testmultiplegenomes.RAST.CDS.55

5. Glutathione Synthetase, EC 6.3.2.3
   ATP + gamma-L-Glutamyl-L-cysteine + Glycine -> ADP + Reduced glutathione + proton + hydrogenphosphate  (cytosol)
   Genes: Paraburkholderia_fungorum_MAG_06__testmultiplegenomes.RAST.CDS.884

6. Gamma-glutamyltransferase
   L-cysteinylglycine + L-glutamate -> Reduced glutathione + Water  (cytosol)
   Genes: Paraburkholderia_fungorum_MAG_06__testmultiplegenomes.RAST.CDS.1443 or Paraburkholderia_fungorum_MAG_06__testmultiplegenomes.RAST.CDS.1523

Genes: Paraburkholderia_fungorum_MAG_06__testmultiplegenomes.RAST.CDS.1523, Paraburkholderia_fungorum_MAG_06__testmultiplegenomes.RAST.CDS.1443, Paraburkholderia_fungorum_MAG_06__testmultiplegenomes.RAST.CDS.1801, Paraburkholderia_fungorum_MAG_06__testmultiplegenomes.RAST.CDS.2299, Paraburkholderia_fungorum_MAG_06__testmultiplegenomes.RAST.CDS.55, Paraburkholderia_fungorum_MAG_06__testmultiplegenomes.RAST.CDS.884